Organism: Thermomonospora umbrina. Proteins placed by automatic annotation (unreviewed entries).

Member: cytochrome-c oxidase (EC 7.1.1.9). Genes: DFJ69_0955 (A0A3D9SRI3), DFJ69_5019 (A0A3D9SU82)
  4 Fe(II)-[cytochrome c] + O2 + 8 H(+)(in) = 4 Fe(III)-[cytochrome c] + 2 H2O + 4 H(+)(out) [RHEA:11436]

Pathway: oxidative phosphorylation (energy metabolism) in Thermomonospora umbrina.
